# Protein biosynthesis > organelle machinery > mitochondrial ribosome > small ribosomal subunit proteome > component mtRPS2

Organism: Lonicera japonica
Source: MapMan bin assignment (PLAZA 5.0)

Genes assigned to this bin (1):
- Lj7P561T30

Identifier: 17.7.1.2.1
Parent bin: Protein biosynthesis > organelle machinery > mitochondrial ribosome > small ribosomal subunit proteome
